Ligases: forming carbon-nitrogen bonds (EC 6.3) in the metabolic network seed_Seed93061_3 of Staphylococcus aureus (strain NCTC 8325 / PS 47)

- L-Glutamate:ammonia ligase (ADP-forming) (rxn00187): ATP + NH4(+) + L-glutamate => ADP + H(+) + L-glutamine + phosphate [cytoplasm]. Genes: peg.1230. EC 6.3.1.2
- Undecaprenyl-diphospho-N-acetylmuramoyl-(N-acetylglucosamine)- (rxn03406): ATP + NH4(+) + undecaprenyldiphospho-N-acetyl-(N-acetylglucosaminyl)muramoyl-L-alanyl-D-glutamyl-L-lysyl-D-alanyl-D-alanine => ADP + undecaprenyldiphospho-N-acetyl-(N-acetylglucosaminyl)muramoyl-L-alanyl-D-glutaminyl-L-lysyl-D-alanyl-D-alanine + phosphate [cytoplasm]. Genes: peg.1230. EC 6.3.1.2
- (R)-Pantoate:beta-alanine ligase (AMP-forming) (rxn01791): ATP + beta-alanine + (R)-pantoate => diphosphate + AMP + H(+) + (R)-pantothenate [cytoplasm]. Genes: peg.2762. EC 6.3.2.1
- (R)-4'-Phosphopantothenate:L-cysteine ligase (rxn12512): ATP + (R)-4'-phosphopantothenate + L-cysteine => diphosphate + AMP + H(+) + N-[(R)-4-phosphopantothenoyl]-L-cysteine [cytoplasm]. Genes: peg.1129. EC 6.3.2.51, 6.3.2.5
- 2-(Formamido)-N1-(5-phosphoribosyl)acetamidine cyclo-ligase (ADP-forming) (rxn02937): 5-amino-1-(5-phospho-beta-D-ribosyl)imidazole + ADP + H(+) + phosphate <=> 2-formamido-N(1)-(5-O-phospho-beta-D-ribosyl)acetamidine + ATP [cytoplasm]. Genes: peg.974. EC 6.3.3.1
- 10-Formyltetrahydrofolate:L-glutamate ligase (ADP-forming) (rxn01210): (6R)-10-formyltetrahydrofolate + ATP + 2 H(+) + L-glutamate => ADP + (6R)-10-Formyltetrahydropteroyldiglutamate + phosphate [cytoplasm]. Genes: peg.1549. EC 6.3.2.12, 6.3.2.17
- 7,8-dihydropteroate:L-glutamate ligase (ADP-forming) (rxn01603): ATP + 7,8-dihydropteroate + L-glutamate => ADP + H(+) + 7,8-dihydrofolate + phosphate [cytoplasm]. Genes: peg.1549. EC 6.3.2.17, 6.3.2.12
- Tetrahydrofolate:L-glutamate gamma-ligase (ADP-forming) (rxn00689): (6S)-5,6,7,8-tetrahydrofolate + ATP + 2 H(+) + L-glutamate => tetrahydrofolyl-poly(glutamic acid) macromolecule + ADP + phosphate [cytoplasm]. Genes: peg.1549. EC 6.3.2.17
- ATP:lipoate adenylyltransferase (rxn07584): diphosphate + (R)-lipoyl-5'-AMP <=> ATP + (R)-lipoate + H(+) [cytoplasm]. Genes: peg.925 or peg.1579 or peg.312 or peg.556. EC 6.3.1.20
- UDP-N-acetylmuramoyl-L-alanyl-D-glutamyl-meso-2,6-diaminoheptanedioate:D-alanyl-D-alanine ligase(ADP-forming) (rxn03164): D-alanyl-D-alanine + ATP + UDP-N-acetyl-alpha-D-muramoyl-L-alanyl-gamma-D-glutamyl-meso-2,6-diaminopimelate => ADP + UDP-N-acetylmuramoyl-L-alanyl-D-glutamyl-6-carboxy-L-lysyl-D-alanyl- D-alanine + phosphate [cytoplasm]. Genes: peg.2188. EC 6.3.2.10
- UDP-N-acetylmuramate:L-alanine ligase (ADP-forming) (rxn02286): L-alanine + UDP-N-acetyl-alpha-D-muramate + ATP => ADP + H(+) + UDP-N-acetyl-alpha-D-muramoyl-L-alanine + phosphate [cytoplasm]. Genes: peg.1689. EC 6.3.2.8
- Undecaprenyl-diphospho-N-acetylmuramoyl-(N-acetylglucosamine)- (rxn03409): ATP + di-trans,octa-cis-undecaprenyl diphospho-[N-acetyl-alpha-D-glucosaminyl-(1->4)]-N-acetyl-alpha-D-muramoyl-L-alanyl-D-glutamyl-meso-2,6-diaminopimeloyl-D-alanyl-D-alanine + NH4(+) => ADP + undecaprenyldiphospho-N-acetyl-(N-acetyl-D-glucosaminyl)muramoyl-L-alanyl-D-glutaminyl-meso-2,6-diaminopimeloyl-D-alanyl-D-alanine + phosphate [cytoplasm]. Genes: peg.1230. EC 6.3.1.2
- biotin-carboxyl-carrier-protein:carbon-dioxide ligase (ADP-forming) (rxn06672): hydrogencarbonate + ATP + Holo-[carboxylase] <=> ADP + Carboxybiotin-carboxyl-carrier protein + phosphate [cytoplasm]. Genes: peg.1383 and peg.1529 and peg.1530. EC 6.3.4.14
- 5-Formyltetrahydrofolate cyclo-ligase (ADP-forming) (rxn01653): (6S)-5-formyl-5,6,7,8-tetrahydrofolate + ATP => ADP + (6R)-5,10-methenyltetrahydrofolate + phosphate [cytoplasm]. Genes: peg.1598. EC 6.3.3.2
- 5'-Phosphoribosylformylglycinamide:L-glutamine amido-ligase (ADP-forming) (rxn03084): N(2)-formyl-N(1)-(5-phospho-beta-D-ribosyl)glycinamide + ATP + L-glutamine + H2O => ADP + 2-formamido-N(1)-(5-O-phospho-beta-D-ribosyl)acetamidine + H(+) + L-glutamate + phosphate [cytoplasm]. Genes: peg.970 and peg.971 and peg.972. EC 6.3.5.3
- Xanthosine-5'-phosphate:L-glutamine amido-ligase (AMP-forming) (rxn00917): XMP + ATP + L-glutamine + H2O => GMP + diphosphate + AMP + 2 H(+) + L-glutamate [cytoplasm]. Genes: peg.101. EC 6.3.5.2
- deamido-NAD+:ammonia ligase (AMP-forming) (rxn00138): deamido-NAD(+) + ATP + NH4(+) => diphosphate + NAD(+) + AMP + H(+) [cytoplasm]. Genes: peg.2014. EC 6.3.1.5
- (R)-4'-Phosphopantothenate:L-cysteine ligase (rxn09177): CTP + (R)-4'-phosphopantothenate + L-cysteine => CMP + diphosphate + H(+) + N-[(R)-4-phosphopantothenoyl]-L-cysteine [cytoplasm]. Genes: peg.1129. EC 6.3.2.5
- 5-Phospho-D-ribosylamine:glycine ligase (ADP-forming) (rxn02895): 5-phospho-beta-D-ribosylamine + ATP + glycine => N(1)-(5-phospho-beta-D-ribosyl)glycinamide + ADP + H(+) + phosphate [cytoplasm]. Genes: peg.977. EC 6.3.4.13
- UTP:ammonia ligase (ADP-forming) (rxn00410): UTP + ATP + NH4(+) <=> CTP + ADP + 2 H(+) + phosphate [cytoplasm]. Genes: peg.2236. EC 6.3.4.2
- D-alanine:D-alanine ligase (ADP-forming) (rxn00851): 2 D-alanine + ATP => ADP + D-alanyl-D-alanine + H(+) + phosphate [cytoplasm]. Genes: peg.2189. EC 6.3.2.4
- biotin:CoA ligase (AMP-forming) (rxn00792): biotinyl-5'-AMP + diphosphate => ATP + biotin + H(+) [cytoplasm]. Genes: peg.1383. EC 6.3.4.15, 6.3.4.10, 6.3.4.11, 6.3.4.9
- UTP:L-glutamine amido-ligase (ADP-forming) (rxn00412): UTP + ATP + L-glutamine + H2O => CTP + ADP + 2 H(+) + L-glutamate + phosphate [cytoplasm]. Genes: peg.2236. EC 6.3.4.2
- Formate:tetrahydrofolate ligase (ADP-forming) (rxn00690): (6S)-5,6,7,8-tetrahydrofolate + ATP + formate <=> ADP + (6R)-10-formyltetrahydrofolate + phosphate [cytoplasm]. Genes: peg.1679. EC 6.3.4.3
- UDP-N-acetylmuramoyl-L-alanyl-D-glutamate:(L)-meso-2,6-diaminoheptanedioate gamma-ligase (ADP-forming) (rxn02011): ATP + UDP-N-acetyl-alpha-D-muramoyl-L-alanyl-D-glutamate + meso-2,6-diaminopimelate => ADP + UDP-N-acetyl-alpha-D-muramoyl-L-alanyl-gamma-D-glutamyl-meso-2,6-diaminopimelate + H(+) + phosphate [cytoplasm]. Genes: peg.916. EC 6.3.2.13
- L-Citrulline:L-aspartate ligase (AMP-forming) (rxn01434): diphosphate + AMP + Argininosuccinic acid <=> L-aspartate + ATP + L-citrulline [cytoplasm]. Genes: peg.866. EC 6.3.4.5
- Undecaprenyl-diphospho-N-acetylmuramoyl-(N-acetylglucosamine)-L-alanyl-gamma-D-glutamyl-L-lysyl-D-alanyl-D-alanine:ammonia ligase (ADP-forming) (rxn03407): beta-D-GlcNAc-(1->4)-Mur2Ac(oyl-L-Ala-gamma-D-Glu-L-Lys-D-Ala-D-Ala)-di-trans,octa-cis-undecaprenyl diphosphate + ATP + NH4(+) => ADP + beta-D-GlcNAc-(1->4)-Mur2Ac(oyl-L-Ala-D-isoglutaminyl-L-Lys-D-Ala-D-Ala)-di-trans,octa-cis-undecaprenyl diphosphate + H(+) + phosphate [cytoplasm]. Genes: peg.1230. EC 6.3.5.-
- UDP-N-acetylmuramoyl-L-alanine:D-glutamate ligase(ADP-forming) (rxn02008): ATP + D-glutamate + UDP-N-acetyl-alpha-D-muramoyl-L-alanine => ADP + UDP-N-acetyl-alpha-D-muramoyl-L-alanyl-D-glutamate + H(+) + phosphate [cytoplasm]. Genes: peg.1100. EC 6.3.2.9
- 1-(5-Phosphoribosyl)-5-amino-4-carboxyimidazole:L-aspartate ligase (ADP-forming) (rxn03147): L-aspartate + ATP + 5-amino-1-(5-phospho-D-ribosyl)imidazole-4-carboxylate => (2S)-2-[5-amino-1-(5-phospho-beta-D-ribosyl)imidazole-4-carboxamido]succinate + ADP + 2 H(+) + phosphate [cytoplasm]. Genes: peg.969. EC 6.3.2.6
- IMP:L-aspartate ligase (GDP-forming) (rxn00838): IMP + GTP + L-aspartate + 2 H(+) => GDP + N6-(1,2-Dicarboxyethyl)-AMP + phosphate [cytoplasm]. Genes: peg.50. EC 6.3.4.4
- hydrogen-carbonate:L-glutamine amido-ligase (ADP-forming, carbamate-phosphorylating) (rxn00414): hydrogencarbonate + 2 ATP + L-glutamine + H2O => 2 ADP + carbamoyl phosphate + 2 H(+) + L-glutamate + phosphate [cytoplasm]. Genes: peg.1120 and peg.1121. EC 6.3.5.5, 6.3.4.16
- 7,8-Diaminononanoate:carbon-dioxide cyclo-ligase (rxn02277): (7R,8S)-7,8-diammoniononanoate + ATP + CO2 => (4R,5S)-dethiobiotin + ADP + 3 H(+) + phosphate [cytoplasm]. Genes: peg.2570. EC 6.3.3.3
